(R)-mevalonate biosynthesis in Natrinema salifodinae

Class: Metabolic intermediate biosynthesis. Proteins placed by automatic annotation (unreviewed entries).

Sub-pathway: (R)-mevalonate from acetyl-CoA
Step 3 of 3: hydroxymethylglutaryl-CoA reductase (NADPH) (EC 1.1.1.34). Genes: SAMN05216285_3004 (A0A1I0Q3C6)
  (R)-mevalonate + 2 NADP(+) + CoA = (3S)-3-hydroxy-3-methylglutaryl-CoA + 2 NADPH + 2 H(+) [RHEA:15989]
